AGORA2 Enterobacter roggenkampii 35734: Tryptophan metabolism
Organism: Enterobacter roggenkampii 35734
9 reactions and 8 genes.

1. Acetyl Coenzyme A C-Acetyltransferase (ACACT1r), EC 2.3.1.9
   2 Acetyl-CoA <=> Acetoacetyl-CoA + CoA  (cytosol)
   Genes: (LI67_RS19275 or LI67_RS23180 or LI67_RS16725) or (LI67_RS23180 or LI67_RS19275 or LI67_RS16725)
   Rhea 21039; KEGG R00238; MetaNetX MNXR95194

2. anthranilate synthase (ANS), EC 4.1.3.27
   chorismate + L-glutamine => anthranilate + L-glutamate + H+ + Pyruvate  (cytosol)
   Genes: LI67_RS13195 and LI67_RS13190
   MetaNetX MNXR32743

3. anthranilate phosphoribosyltransferase (ANPRT), EC 2.4.2.18
   anthranilate + 5-Phospho-alpha-D-ribose 1-diphosphate => Diphosphate + N-(5-Phospho-D-ribosyl)anthranilate  (cytosol)
   Genes: LI67_RS13190
   MetaNetX MNXR68365

4. phosphoribosylanthranilate isomerase (PRAI), EC 5.3.1.24
   N-(5-Phospho-D-ribosyl)anthranilate <=> 1-(2-Carboxyphenylamino)-1-deoxy-D-ribulose 5-phosphate  (cytosol)
   Genes: LI67_RS13185
   MetaNetX MNXR4422

5. indole-3-glycerol-phosphate synthase (IGPS), EC 4.1.1.48
   1-(2-Carboxyphenylamino)-1-deoxy-D-ribulose 5-phosphate + H+ => C-(3-Indolyl)-glycerol 3-phosphate + CO2 + H2O  (cytosol)
   Genes: LI67_RS13185
   MetaNetX MNXR3091

6. tryptophan synthase (indoleglycerol phosphate) (TRPS1), EC 4.2.1.20
   C-(3-Indolyl)-glycerol 3-phosphate + L-serine => Glyceraldehyde 3-phosphate + H2O + L-tryptophan  (cytosol)
   Genes: LI67_RS13175 and LI67_RS13180
   MetaNetX MNXR7565

7. (1S,2R)-1-C-(indol-3-yl)glycerol 3-phosphate (TRPS3r), EC 4.2.1.20
   C-(3-Indolyl)-glycerol 3-phosphate <=> Glyceraldehyde 3-phosphate + Indole  (cytosol)
   Genes: LI67_RS13175 and LI67_RS13180
   MetaNetX MNXR9546

8. tryptophan synthase (indole) (TRPS2), EC 4.2.1.122, 4.2.1.20
   Indole + L-serine => H2O + L-tryptophan  (cytosol)
   Genes: LI67_RS13180 and LI67_RS13175

9. anthranilate synthase 2 (ANS2), EC 4.1.3.27
   chorismate + Ammonium => anthranilate + H2O + H+ + Pyruvate  (cytosol)
   Genes: LI67_RS13195 and LI67_RS13190
   MetaNetX MNXR81688